Ubiquinone biosynthesis in Bacillus cereus ATCC 14579

Genome GCF_000007825.1 (Bacilli); 3 of 9 orthologous groups present.

- UbiH, 2-polyprenyl-6-methoxyphenol hydroxylase (COG0654; EC 1.14.13.240): BC_RS13550 (WP_000482062.1, 439 aa)
  a 2-(all-trans-polyprenyl)phenol + NADPH + O2 + H(+) = a 3-(all-trans-polyprenyl)benzene-1,2-diol + NADP(+) + H2O
- AarF, Probable protein kinase of UbiI (COG0661): BC_RS10575 (WP_000466006.1, 648 aa)
- UbiG, 2-polyprenyl-6-hydroxyphenol methylase (COG2227; EC 2.1.1.222): BC_RS01600 (WP_000651232.1, 258 aa), BC_RS06040 (WP_001078432.1, 229 aa), BC_RS12155 (WP_000846112.1, 236 aa), BC_RS12670 (WP_000397610.1, 209 aa), BC_RS12675 (WP_001079448.1, 233 aa), BC_RS13855 (WP_002041261.1, 199 aa), BC_RS15860 (WP_000651403.1, 269 aa), BC_RS16780 (WP_000435778.1, 407 aa), BC_RS25095 (WP_001072260.1, 272 aa)
  a 3-(all-trans-polyprenyl)benzene-1,2-diol + S-adenosyl-L-methionine = a 2-methoxy-6-(all-trans-polyprenyl)phenol + S-adenosyl-L-homocysteine + H(+)
Not found in this genome: UbiC (COG3161), UbiA (COG0382), UbiD (COG0043), UbiX (COG0163), COQ7 (COG2941), COQ4 (COG5031)
